One subsystem of Haecon_GEMv07 (haecon-GEM), a genome-scale metabolic model of Haemonchus contortus: 137 reactions and 30 genes.

1. Benzpyrene, NADPH:oxygen oxidoreductase (RH-hydroxylating or -epoxidizing)
   benzo[a]pyrene + H+ + NADPH + O2 => benzo[a]pyrene-9,10-oxide + H2O + NADP+  (cytosol)
   Genes: V3C99_014759 or V3C99_014761 or V3C99_015041 or V3C99_015153

2. MAR06997
   benzo[a]pyrene-9,10-oxide => 9-hydroxybenzo[a]pyrene  (cytosol)

3. 9-hydroxybenzo[a]pyrene, NADPH:oxygen oxidoreductase (RH-hydroxylating or -epoxidizing)
   9-hydroxybenzo[a]pyrene + H+ + NADPH + O2 => 9-hydroxybenzo[a]pyrene-4,5-oxide + H2O + NADP+  (cytosol)
   Genes: V3C99_014759 or V3C99_014761 or V3C99_015041 or V3C99_015153

4. Benzpyrene,NADPH:oxygen oxidoreductase (RH-hydroxylating or -epoxidizing)
   benzo[a]pyrene + H+ + NADPH + O2 => benzo[a]pyrene-7,8-oxide + H2O + NADP+  (cytosol)
   Genes: V3C99_014759 or V3C99_014761 or V3C99_015041 or V3C99_015153

5. benzo[a]pyrene-7,8-oxide hydrolase
   benzo[a]pyrene-7,8-oxide + H2O <=> benzo[a]pyrene-7,8-diol  (cytosol)
   Genes: V3C99_016268

6. 7,8-dihydro-7-hydroxy-8-S-glutathionyl-benzo[a]pyrene hydrolase
   benzo[a]pyrene-7,8-diol + GSH + H+ => 7,8-dihydro-7-hydroxy-8-S-glutathionyl-benzo[a]pyrene + H2O  (cytosol)
   Genes: V3C99_001285 or V3C99_003174 or V3C99_012335 or V3C99_012336

7. benzo[a]pyrene-7,8-diol, NADPH:oxygen oxidoreductase (RH-hydroxylating or -epoxidizing)
   benzo[a]pyrene-7,8-diol + H+ + NADPH + O2 => benzo[a]pyrene-7,8-dihydrodiol-9,10-oxide + H2O + NADP+  (cytosol)
   Genes: V3C99_014759 or V3C99_014761 or V3C99_015041 or V3C99_015153

8. benzpyrene,NADPH:oxygen oxidoreductase (RH-hydroxylating or -epoxidizing)
   benzo[a]pyrene + H+ + NADPH + O2 => benzo[a]pyrene-4,5-oxide + H2O + NADP+  (cytosol)
   Genes: V3C99_014759 or V3C99_014761 or V3C99_015041 or V3C99_015153

9. 4,5-dihydro-4-hydroxy-5-S-glutathionyl-benzo[a]pyrene glutathione-lyase (epoxide-forming)
   4,5-dihydro-4-hydroxy-5-S-glutathionyl-benzo[a]pyrene <=> benzo[a]pyrene-4,5-oxide + GSH + H+  (cytosol)
   Genes: V3C99_001285 or V3C99_003174 or V3C99_012335 or V3C99_012336

10. (1R)-hydroxy-(2R)-glutathionyl-1,2-dihydronaphthalene glutathione-lyase (epoxide-forming)
   (1R,2S)-naphthalene 1,2-oxide + GSH => (1R)-hydroxy-(2R)-glutathionyl-1,2-dihydronaphthalene + H+  (cytosol)
   Genes: V3C99_001285 or V3C99_003174 or V3C99_012335 or V3C99_012336

11. (1S)-hydroxy-(2S)-glutathionyl-1,2-dihydronaphthalene glutathione-lyase (epoxide-forming)
   (1S,2R)-naphthalene 1,2-oxide + GSH => (1S)-hydroxy-(2S)-glutathionyl-1,2-dihydronaphthalene + H+  (cytosol)
   Genes: V3C99_001285 or V3C99_003174 or V3C99_012335 or V3C99_012336

12. glutathione-S-transferase
   aflatoxin B1-exo-8,9-epoxide + GSH + H+ => aflatoxin B1-exo-8,9-epoxide-GSH  (cytosol)
   Genes: V3C99_001285 or V3C99_003174 or V3C99_012335 or V3C99_012336

13. trichloroethene:glutathione S-(1,2-dichlorovinyl)transferase
   GSH + trichloroethene => hydrochloride + S-(1,2-dichlorovinyl)glutathione  (cytosol)
   Genes: V3C99_001285 or V3C99_003174 or V3C99_012335 or V3C99_012336

14. 3,4-dihydro-3-hydroxy-4-S-glutathionyl bromobenzene glutathione-lyase (epoxide-forming)
   bromobenzene-3,4-oxide + GSH + H+ => 3,4-dihydro-3-hydroxy-4-S-glutathionyl bromobenzene  (cytosol)
   Genes: V3C99_001285 or V3C99_003174 or V3C99_012335 or V3C99_012336

15. 2,3-dihydro-2-S-glutathionyl-3-hydroxy bromobenzene glutathione-lyase (epoxide-forming)
   bromobenzene-2,3-oxide + GSH + H+ => 2,3-dihydro-2-S-glutathionyl-3-hydroxy bromobenzene  (cytosol)
   Genes: V3C99_001285 or V3C99_003174 or V3C99_012335 or V3C99_012336

16. 1-nitro-5-hydroxy-6-glutathionyl-5,6-dihydronaphthalene glutathione-lyase (epoxide-forming)
   1-nitronaphthalene-5,6-oxide + GSH + H+ => 1-nitro-5-hydroxy-6-glutathionyl-5,6-dihydronaphthalene  (cytosol)
   Genes: V3C99_001285 or V3C99_003174 or V3C99_012335 or V3C99_012336

17. 1-nitro-5-glutathionyl-6-hydroxy-5,6-dihydronaphthalene glutathione-lyase (epoxide-forming)
   1-nitronaphthalene-5,6-oxide + GSH + H+ => 1-nitro-5-glutathionyl-6-hydroxy-5,6-dihydronaphthalene  (cytosol)
   Genes: V3C99_001285 or V3C99_003174 or V3C99_012335 or V3C99_012336

18. 1-nitro-7-hydroxy-8-glutathionyl-7,8-dihydronaphthalene glutathione-lyase (epoxide-forming)
   1-nitronaphthalene-7,8-oxide + GSH + H+ => 1-nitro-7-hydroxy-8-glutathionyl-7,8-dihydronaphthalene  (cytosol)
   Genes: V3C99_001285 or V3C99_003174 or V3C99_012335 or V3C99_012336

19. 1-nitro-7-glutathionyl-8-hydroxy-7,8-dihydronaphthalene glutathione-lyase (epoxide-forming)
   1-nitronaphthalene-7,8-oxide + GSH + H+ => 1-nitro-7-glutathionyl-8-hydroxy-7,8-dihydronaphthalene  (cytosol)
   Genes: V3C99_001285 or V3C99_003174 or V3C99_012335 or V3C99_012336

20. S-(2,2-dichloro-1-hydroxy)ethyl-glutathione 2,2-dichloroacetaldehyde-lyase (glutathione-forming)
   2,2-dichloroacetaldehyde + GSH + H+ => S-(2,2-dichloro-1-hydroxy)ethyl glutathione  (cytosol)
   Genes: V3C99_001285 or V3C99_003174 or V3C99_012335 or V3C99_012336

21. 1,1-dichloroethylene-epoxide:glutathione S-(chloroepoxyethyl)transferase [2-(S-glutathionyl)acetyl-chloride-forming]
   1,1-dichloroethylene epoxide + GSH => 2-(S-glutathionyl)acetyl chloride + hydrochloride  (cytosol)
   Genes: V3C99_001285 or V3C99_003174 or V3C99_012335 or V3C99_012336

22. 2-(S-glutathionyl)acetyl-chloride:glutathione 2-(S-glutathionyl)acetyltransferase
   2-(S-glutathionyl)acetyl chloride + GSH => 2-(S-glutathionyl)acetyl glutathione + hydrochloride  (cytosol)
   Genes: V3C99_001285 or V3C99_003174 or V3C99_012335 or V3C99_012336

23. MAR07095
   2-(S-glutathionyl)acetyl glutathione + H2O => 2-S-glutathionyl acetate + GSH  (cytosol)

24. chloroacetyl-chloride:glutathione S-chloroacetyltransferase
   chloroacetyl chloride + GSH => hydrochloride + S-(2-chloroacetyl)glutathione  (cytosol)
   Genes: V3C99_001285 or V3C99_003174 or V3C99_012335 or V3C99_012336

25. 2-bromoacetaldehyde:glutathione S-(formylmethyl)transferase
   2-bromoacetaldehyde + GSH => 2 H+ + hydrobromic acid + S-(formylmethyl)glutathione  (cytosol)
   Genes: V3C99_001285 or V3C99_003174 or V3C99_012335 or V3C99_012336

26. MAR07106
   3 H+ + S-(formylmethyl)glutathione => S-(2-hydroxyethyl)glutathione  (cytosol)

27. 1,2-dibromoethane:glutathione ethylenetransferase (episulfonium-forming)
   1,2-dibromoethane + GSH => glutathione episulfonium ion + 2 H+ + 2 hydrobromic acid  (cytosol)
   Genes: V3C99_001285 or V3C99_003174 or V3C99_012335 or V3C99_012336

28. MAR07104
   glutathione episulfonium ion + H2O => S-(2-hydroxyethyl)glutathione  (cytosol)

29. MAR07094
   2-(S-glutathionyl)acetyl chloride + H2O => 2-S-glutathionyl acetate + chloride + H+  (cytosol)

30. chloride:hydrogen-peroxide oxidoreductase (hypochlorite-forming)
   H2O + hypochlorite <=> chloride + H+ + H2O2  (cytosol)
   Genes: V3C99_007942 or V3C99_015853
   Evidence: PMID 10753880

31. naphthalene, NADPH:oxygen oxidoreductase (RH-hydroxylating or -epoxidizing)
   H+ + NADPH + naphthalene + O2 => (1R,2S)-naphthalene 1,2-oxide + H2O + NADP+  (cytosol)
   Genes: V3C99_014759 or V3C99_014761 or V3C99_015041 or V3C99_015153

32. (1R,2S)-naphthalene 1,2-oxide hydrolase
   (1R,2S)-naphthalene 1,2-oxide + H2O => 1,2-dihydronaphthalene-1,2-diol  (cytosol)
   Genes: V3C99_016268

33. 1,2-Dihydronaphthalene-1,2-diol dehydrogenase
   1,2-dihydronaphthalene-1,2-diol + NADP+ => H+ + NADPH + naphthalene-1,2-diol  (cytosol)
   Genes: V3C99_000626

34. MAR07006
   naphthalene-1,2-diol => 1,2-naphthoquinone + 2 H+  (cytosol)

35. 1,2-Dihydronaphthalene-1,2-diol, NADPH:oxygen oxidoreductase (RH-hydroxylating or -epoxidizing)
   1,2-dihydronaphthalene-1,2-diol + H+ + NADPH + O2 => 1,2-dihydroxy-3,4-epoxy-1,2,3,4-tetrahydronaphthalene + H2O + NADP+  (cytosol)

36. MAR07008
   (1R,2S)-naphthalene 1,2-oxide => 1-naphthol  (cytosol)

37. MAR07009
   1-naphthol + H+ + NADPH + O2 => 1,4-dihydroxynaphthalene + H2O + NADP+  (cytosol)

38. MAR07010
   1,4-dihydroxynaphthalene => 1,4-naphthoquinone + 2 H+  (cytosol)

39. MAR07011
   (1R,2S)-naphthalene 1,2-oxide => 2-naphthol  (cytosol)

40. beta-Naphthol, NADPH:oxygen oxidoreductase (RH-hydroxylating or -epoxidizing)
   2-naphthol + H+ + NADPH + O2 => H2O + NADP+ + naphthalene-1,2-diol  (cytosol)

41. Naphthalene, NADPH:oxygen oxidoreductase (RH-hydroxylating or -epoxidizing)
   H+ + NADPH + naphthalene + O2 => (1S,2R)-naphthalene 1,2-oxide + H2O + NADP+  (cytosol)
   Genes: V3C99_014759 or V3C99_014761 or V3C99_015041 or V3C99_015153

42. (1S,2R)-naphthalene 1,2-oxide hydrolase
   (1S,2R)-naphthalene 1,2-oxide + H2O => 1,2-dihydronaphthalene-1,2-diol  (cytosol)
   Genes: V3C99_016268

43. MAR07015
   (1S,2R)-naphthalene 1,2-oxide => 1-naphthol  (cytosol)

44. MAR07016
   (1S,2R)-naphthalene 1,2-oxide => 2-naphthol  (cytosol)

45. MAR07017
   aflatoxin B1 + H+ + NADPH + O2 => aflatoxin Q1 + H2O + NADP+  (cytosol)
   Genes: V3C99_014759 or V3C99_014761 or V3C99_015041 or V3C99_015153

46. MAR07019
   aflatoxin M1 + H+ + NADPH + O2 <=> aflatoxin M1-8,9-epoxide + H2O + NADP+  (cytosol)
   Genes: V3C99_014759 or V3C99_014761 or V3C99_015041 or V3C99_015153

47. MAR07021
   aflatoxin B1 + H+ + NADPH + O2 => aflatoxin B1-exo-8,9-epoxide + H2O + NADP+  (cytosol)
   Genes: V3C99_014759 or V3C99_014761 or V3C99_015041 or V3C99_015153

48. epoxide hydrolase
   aflatoxin B1-exo-8,9-epoxide + H2O => aflatoxin B1 diol  (cytosol)
   Genes: V3C99_016268

49. MAR07024
   aflatoxin B1 diol => aflatoxin B1 dialdehyde + H+  (cytosol)

50. trichloroethene, NADPH:oxygen oxidoreductase (RH-hydroxylating or -epoxidizing)
   H+ + NADPH + O2 + trichloroethene => H2O + NADP+ + TAG epoxide  (cytosol)
   Genes: V3C99_014759 or V3C99_014761 or V3C99_015041 or V3C99_015153

51. MAR07031
   TAG epoxide => dichloroacetyl chloride  (cytosol)

52. MAR07032
   dichloroacetyl chloride + 2 NADPH + O2 => chloride + dichloroacetate + H2O + 2 NADP+  (cytosol)

53. trichloroethene, NADPH:oxygen oxidoreductase (RH-hydroxylating or -epoxidizing)
   H+ + NADPH + O2 + trichloroethene => chloral + H2O + NADP+  (cytosol)
   Genes: V3C99_014759 or V3C99_014761 or V3C99_015041 or V3C99_015153

54. MAR07034
   chloral + H2O => chloral hydrate  (cytosol)

55. Chloral:NAD(P)+ oxidoreductase
   chloral hydrate + NAD+ => 2 H+ + NADH + trichloroacetate  (cytosol)
   Genes: V3C99_016653

56. MAR07037
   NADPH + trichloroacetate => chloride + dichloroacetate + NADP+  (cytosol)

57. trichloroethanol:NAD+ oxidoreductase
   chloral hydrate + H+ + NADH => H2O + NAD+ + trichloroethanol  (cytosol)
   Genes: V3C99_015227 or V3C99_016776

58. trichloroethanol, NADPH:oxygen oxidoreductase (RH-hydroxylating or -epoxidizing)
   H+ + 2 NADPH + 2 O2 + trichloroethanol => 3 H2O + 2 NADP+ + trichloroacetate  (cytosol)
   Genes: V3C99_014759 or V3C99_014761 or V3C99_015041 or V3C99_015153

59. UDP-glucuronate beta-D-glucuronosyltransferase
   trichloroethanol + UDP-glucuronate => H+ + trichloroethanol glucuronide + UDP  (cytosol)
   Genes: V3C99_007209 or V3C99_007211 or V3C99_007213 or V3C99_007214 or V3C99_007216 or V3C99_007540

60. bromobenzene, NADPH:oxygen oxidoreductase (RH-hydroxylating or -epoxidizing)
   bromobenzene + H+ + NADPH + O2 => bromobenzene-3,4-oxide + H2O + NADP+  (cytosol)
   Genes: V3C99_014759 or V3C99_014761 or V3C99_015041 or V3C99_015153

61. bromobenzene-3,4-oxide hydrolase
   bromobenzene-3,4-oxide + H2O => bromobenzene-3,4-dihydrodiol  (cytosol)
   Genes: V3C99_016268

62. MAR07047
   bromobenzene-3,4-dihydrodiol => 4-bromocatechol + 2 H+  (cytosol)

63. MAR07046
   4-bromocatechol => 4-bromo-3,5-cyclohexadiene-1,2-dione + 2 H+  (cytosol)

64. MAR07043
   bromobenzene-3,4-oxide => 4-bromophenol  (cytosol)

65. 4-bromophenol, NADPH:oxygen oxidoreductase (RH-hydroxylating or -epoxidizing)
   4-bromophenol + H+ + NADPH + O2 => 4-bromophenol-2,3-epoxide + H2O + NADP+  (cytosol)
   Genes: V3C99_015041 or V3C99_015153

66. MAR07045
   4-bromophenol-2,3-epoxide => 4-bromocatechol  (cytosol)

67. bromobenzene, NADPH:oxygen oxidoreductase (RH-hydroxylating or -epoxidizing)
   bromobenzene + H+ + NADPH + O2 <=> bromobenzene-2,3-oxide + H2O + NADP+  (cytosol)
   Genes: V3C99_014759 or V3C99_014761 or V3C99_015041 or V3C99_015153

68. MAR07049
   2-bromophenol <=> bromobenzene-2,3-oxide  (cytosol)

69. bromobenzene-2,3-oxide hydrolase
   bromobenzene-2,3-oxide + H2O => bromobenzene-2,3-dihydrodiol  (cytosol)
   Genes: V3C99_016268

70. MAR07053
   7,12-dimethylbenz[a]anthracene + H+ + NADPH + O2 => 7-hydroxymethyl-12-methylbenz[a]anthracene + H2O + NADP+  (cytosol)
   Genes: V3C99_014759 or V3C99_014761 or V3C99_015041 or V3C99_015153

71. 3'-phosphoadenylyl-sulfate:7-hydroxymethyl-12-methylbenz[a]anthracene sulfotransferase
   7-hydroxymethyl-12-methylbenz[a]anthracene + PAPS => 7-hydroxymethyl-12-methylbenz[a]anthracene sulfate + PAP  (cytosol)
   Genes: V3C99_016452

72. MAR07054
   7,12-dimethylbenz[a]anthracene + H+ + NADPH + O2 => 7,12-dimethylbenz[a]anthracene 5,6-oxide + H2O + NADP+  (cytosol)
   Genes: V3C99_014759 or V3C99_014761 or V3C99_015041 or V3C99_015153

73. microsomal epoxide hydrolase
   7,12-dimethylbenz[a]anthracene 5,6-oxide + H2O => trans-5,6-dihydro-5,6-dihydroxy-7,12-dimethylbenz[a]anthracene  (cytosol)
   Genes: V3C99_016268

74. microsomal epoxide hydrolase
   1a,11b-dihydro-4,9-dimethylbenz[a]anthra[3,4-b]oxirene + H2O => trans-3,4-dihydro-3,4-dihydroxy-7,12-dimethylbenz[a]anthracene  (cytosol)
   Genes: V3C99_016268

75. MAR07056
   H+ + NADPH + O2 + trans-3,4-dihydro-3,4-dihydroxy-7,12-dimethylbenz[a]anthracene => (1aalpha,2beta,3alpha,11calpha)-1a,2,3,11c-tetrahydro-6,11-dimethylbenzo[6,7]phenanthro[3,4-b]oxirene-2,3-diol + H2O + NADP+  (cytosol)
   Genes: V3C99_014759 or V3C99_014761 or V3C99_015041 or V3C99_015153

76. carbonyl reductase
   4-(n-nitrosomethylamino)-1-(3-pyridyl)-1-butanone + H+ + NADPH => 4-(methylnitrosamino)-1-(3-pyridyl)-1-butanol + NADP+  (cytosol)
   Genes: V3C99_000626 or V3C99_005646 or V3C99_010623

77. MAR07063
   4-(methylnitrosamino)-1-(3-pyridyl)-1-butanol + H+ + NADPH + O2 => 1-(methylnitrosoamino)-4-(3-pyridinyl)-1,4-butanediol + H2O + NADP+  (cytosol)
   Genes: V3C99_015041 or V3C99_015153

78. MAR07073
   1-(methylnitrosoamino)-4-(3-pyridinyl)-1,4-butanediol => 5-(3-pyridyl)-2-hydroxytetrahydrofuran + N-nitrosomethanamine  (cytosol)

79. MAR07074
   5-(3-pyridyl)-2-hydroxytetrahydrofuran + NADPH + O2 => gamma-hydroxy-3-pyridinebutanoate + H2O + NADP+  (cytosol)

80. MAR07064
   4-(methylnitrosamino)-1-(3-pyridyl)-1-butanol + H+ + NADPH + O2 => alpha-[3-[(hydroxymethyl)nitrosoamino]propyl]-3-pyridinemethanol + H2O + NADP+  (cytosol)
   Genes: V3C99_015041 or V3C99_015153

81. MAR07077
   alpha-[3-[(hydroxymethyl)nitrosoamino]propyl]-3-pyridinemethanol => alpha-[3-(nitrosoamino)propyl]-3-pyridinemethanol + formaldehyde  (cytosol)

82. MAR07075
   alpha-[3-(nitrosoamino)propyl]-3-pyridinemethanol => 1-(3-pyridinyl)-1,4-butanediol + nitrogen  (cytosol)

83. MAR07076
   1-(3-pyridinyl)-1,4-butanediol + NADPH + O2 => gamma-hydroxy-3-pyridinebutanoate + 2 H+ + H2O + NADP+  (cytosol)

84. MAR07065
   4-(methylnitrosamino)-1-(3-pyridyl)-1-butanol + UDP-glucuronate => 4-(methylnitrosamino)-1-(3-pyridyl)-1-butanol glucuronide + UDP  (cytosol)
   Genes: V3C99_007209 or V3C99_007211 or V3C99_007213 or V3C99_007214 or V3C99_007216 or V3C99_007540

85. MAR07066
   4-(methylnitrosamino)-1-(3-pyridyl)-1-butanol + UDP-glucuronate => NNAL-N-glucuronide + UDP  (cytosol)
   Genes: V3C99_007209 or V3C99_007211 or V3C99_007213 or V3C99_007214 or V3C99_007216 or V3C99_007540

86. MAR07067
   4-(methylnitrosamino)-1-(3-pyridyl)-1-butanol + H+ + NADPH + O2 => 4-(methylnitrosamino)-1-(3-pyridyl-N-oxide)-1-butanol + H2O + NADP+  (cytosol)

87. MAR07060
   4-(n-nitrosomethylamino)-1-(3-pyridyl)-1-butanone + H+ + NADPH + O2 => 4-[(hydroxymethyl)nitrosoamino]-1-(3-pyridinyl)-1-butanone + H2O + NADP+  (cytosol)
   Genes: V3C99_014759 or V3C99_014761 or V3C99_015041 or V3C99_015153

88. MAR07068
   4-[(hydroxymethyl)nitrosoamino]-1-(3-pyridinyl)-1-butanone => 4-(nitrosoamino)-1-(3-pyridinyl)-1-butanone + formaldehyde  (cytosol)

89. MAR07069
   4-(nitrosoamino)-1-(3-pyridinyl)-1-butanone => 4-hydroxy-1-(3-pyridinyl)-1-butanone + nitrogen  (cytosol)

90. MAR07070
   4-hydroxy-1-(3-pyridinyl)-1-butanone + NADPH + O2 => 3-succinoylpyridine + H+ + H2O + NADP+  (cytosol)

91. MAR07061
   4-(n-nitrosomethylamino)-1-(3-pyridyl)-1-butanone + H+ + NADPH + O2 => 4-hydroxy-4-(methylnitrosoamino)-1-(3-pyridinyl)-1-butanone + H2O + NADP+  (cytosol)
   Genes: V3C99_015041 or V3C99_015153

92. MAR07071
   4-hydroxy-4-(methylnitrosoamino)-1-(3-pyridinyl)-1-butanone => 4-oxo-1-(3-pyridyl)-1-butanone + N-nitrosomethanamine  (cytosol)

93. MAR07072
   4-oxo-1-(3-pyridyl)-1-butanone + H+ + NADPH + O2 => 3-succinoylpyridine + H2O + NADP+  (cytosol)

94. MAR07062
   4-(n-nitrosomethylamino)-1-(3-pyridyl)-1-butanone + H+ + NADPH + O2 => 4-(methylnitrosamino)-1-(1-oxido-3-pyridinyl)-1-butanone + H2O + NADP+  (cytosol)

95. 1-nitronaphthalene, NADPH:oxygen oxidoreductase (RH-hydroxylating or -epoxidizing)
   1-nitronaphthalene + 2 H+ + NADPH + O2 => 1-nitronaphthalene-5,6-oxide + H2O + NADP+  (cytosol)
   Genes: V3C99_014759 or V3C99_014761 or V3C99_015041 or V3C99_015153

96. 1-nitronaphthalene-5,6-oxide hydrolase
   1-nitronaphthalene-5,6-oxide + H2O => 1-nitro-5,6-dihydroxy-dihydronaphthalene  (cytosol)
   Genes: V3C99_016268

97. 1-nitronaphthalene, NADPH:oxygen oxidoreductase (RH-hydroxylating or -epoxidizing)
   1-nitronaphthalene + 2 H+ + NADPH + O2 => 1-nitronaphthalene-7,8-oxide + H2O + NADP+  (cytosol)
   Genes: V3C99_014759 or V3C99_014761 or V3C99_015041 or V3C99_015153

98. MAR07085
   1-nitronaphthalene + 3 H+ => 1-nitrosonaphthalene + H2O  (cytosol)

99. MAR07086
   1-nitrosonaphthalene + 2 H+ => N-hydroxy-1-aminonaphthalene  (cytosol)

100. MAR07087
   2 H+ + N-hydroxy-1-aminonaphthalene => 1-naphthylamine + H2O  (cytosol)

101. 1,1-dichloroethylene, NADPH:oxygen oxidoreductase (RH-hydroxylating or -epoxidizing)
   1,1-dichloroethylene + H+ + NADPH + O2 => 2,2-dichloroacetaldehyde + H2O + NADP+  (cytosol)
   Genes: V3C99_014759 or V3C99_014761 or V3C99_015041 or V3C99_015153

102. MAR07090
   2,2-dichloroacetaldehyde + H2O => 2,2-dichloro-1,1-ethanediol  (cytosol)

103. 1,1-dichloroethylene, NADPH:oxygen oxidoreductase (RH-hydroxylating or -epoxidizing)
   1,1-dichloroethylene + H+ + NADPH + O2 => 1,1-dichloroethylene epoxide + H2O + NADP+  (cytosol)
   Genes: V3C99_014759 or V3C99_014761 or V3C99_015041 or V3C99_015153

104. 1,1-dichloroethylene, NADPH:oxygen oxidoreductase (RH-hydroxylating or -epoxidizing)
   1,1-dichloroethylene + H+ + NADPH + O2 => chloroacetyl chloride + H2O + NADP+  (cytosol)
   Genes: V3C99_014759 or V3C99_014761 or V3C99_015041 or V3C99_015153

105. MAR07098
   chloroacetyl chloride + H2O => chloride + chloroacetic acid + 2 H+  (cytosol)

106. 1,2-dibromoethane,NADPH:oxygen oxidoreductase (RH-hydroxylating or -epoxidizing)
   1,2-dibromoethane + NADPH + O2 => 2-bromoacetaldehyde + H2O + hydrobromic acid + NADP+  (cytosol)
   Genes: V3C99_015041 or V3C99_015153

107. MAR07688
   PAPS + PNP => 4-nitrophenyl-sulfate + H+ + PAP  (cytosol)
   Genes: V3C99_016452

108. MAR08032
   debrisoquin + H+ + NADPH + O2 => 4-hydroxy-debrisoquine + H2O + NADP+  (cytosol)
   Genes: V3C99_015041 or V3C99_015153

109. MAR08034
   H+ + NADPH + O2 + PNP => 4-nitrocatechol + H2O + NADP+  (cytosol)
   Genes: V3C99_015041 or V3C99_015153

110. MAR08040
   coumarin + H+ + NADPH + O2 => H2O + NADP+ + umbelliferone  (cytosol)
   Genes: V3C99_015041 or V3C99_015153

111. MAR08043
   antipyrine + H+ + NADPH + 0.5 O2 => edaravone + methanol + NADP+  (cytosol)
   Genes: V3C99_015041 or V3C99_015153

112. MAR08046
   H+ + NADPH + O2 + omeprazole => 5-hydroxy-omeprazole + H2O + NADP+  (cytosol)
   Genes: V3C99_015041 or V3C99_015153

113. MAR08049
   H+ + NADPH + O2 + paclitaxel => 6-hydroxypaclitaxel + H2O + NADP+  (cytosol)
   Genes: V3C99_015041 or V3C99_015153

114. MAR08052
   H+ + NADPH + O2 + tolbutamide => 4-hydroxy-tolbutamide + H2O + NADP+  (cytosol)
   Genes: V3C99_015041 or V3C99_015153

115. MAR08055
   H+ + NADPH + nifedipine + O2 => H2O + hydroxy-nifedipine + NADP+  (cytosol)
   Genes: V3C99_014759 or V3C99_014761

116. MAR08596
   H+ + limonene + NADPH + O2 => (-)-trans-carveol + H2O + NADP+  (cytosol)
   Genes: V3C99_015041 or V3C99_015153

117. MAR08598
   H+ + limonene + NADPH + O2 => H2O + NADP+ + perillyl alcohol  (cytosol)
   Genes: V3C99_015041 or V3C99_015153

118. MAR08601
   (+)-alpha-pinene + H+ + NADPH + O2 => alpha-pinene-oxide + H2O + NADP+  (cytosol)
   Genes: V3C99_015041 or V3C99_015153

119. MAR06536
   H+ + hypochlorite + nitrite <=> H2O + nitryl-chloride  (cytosol)
   Genes: V3C99_007942 or V3C99_015853
   Evidence: PMID 9450756

120. 4-nitrophenyl phosphate phosphohydrolase
   4-nitrophenyl-phosphate + H2O => Pi + PNP  (extracellular)
   Genes: V3C99_002548 or V3C99_005848 or V3C99_006985 or V3C99_008269 or V3C99_011679 or V3C99_013194 or V3C99_016653
   Evidence: PMID 11797369, 1730777, 388794

121. Unspecific Monooxygenase
   benzo[a]pyrene + H+ + NADPH + O2 => H2O + NADP+ + Benzo[A]Pyrene-2,3-Oxide  (cytosol)

122. Unspecific Monooxygenase
   H+ + NADPH + O2 + benzo[a]pyrene => H2O + NADP+ + Benzo[A]Pyrene-2,3-Oxide  (endoplasmic reticulum)
   Genes: V3C99_014759 or V3C99_014761 or V3C99_015041 or V3C99_015153

123. Microsomal Epoxide Hydrolase
   H2O + Benzo[A]Pyrene-2,3-Oxide => Benzo[A]Pyrene-2,3-Diol  (endoplasmic reticulum)
   Genes: V3C99_016268

124. Microsomal Epoxide Hydrolase
   H2O + benzo[a]pyrene-4,5-oxide => 2 H+ + Benzo[A]Pyrene-4,5-Diol  (endoplasmic reticulum)
   Genes: V3C99_016268

125. Microsomal Epoxide Hydrolase
   H2O + benzo[a]pyrene-9,10-oxide => 2 H+ + Benzo[A]Pyrene-9,10-Diol  (endoplasmic reticulum)
   Genes: V3C99_016268

126. Unspecific Monooxygenase
   7,12-dimethylbenz[a]anthracene + H+ + NADPH + O2 => H2O + NADP+ + 7,12-Dimethylbenz[A]Anthracene-3,4-Oxide  (cytosol)

127. Unspecific Monooxygenase
   H+ + NADPH + O2 + 7,12-dimethylbenz[a]anthracene => H2O + NADP+ + 7,12-Dimethylbenz[A]Anthracene-3,4-Oxide  (endoplasmic reticulum)
   Genes: V3C99_014759 or V3C99_014761 or V3C99_015041 or V3C99_015153

128. Microsomal Epoxide Hydrolase
   H2O + 7,12-Dimethylbenz[A]Anthracene-3,4-Oxide => 7,12-Dimethylbenz[A]Anthracene-3,4-Diol  (endoplasmic reticulum)
   Genes: V3C99_016268

129. Unspecific Monooxygenase
   H+ + NADPH + O2 + 7,12-Dimethylbenz[A]Anthracene-3,4-Diol => H2O + NADP+ + 7,12-Dimethylbenz[A]Anthracene-3,4-Diol-1,2-Epoxide  (endoplasmic reticulum)
   Genes: V3C99_014759 or V3C99_014761 or V3C99_015041 or V3C99_015153

130. Unspecific Monooxygenase
   H+ + NADPH + O2 + 7,12-Dimethylbenz[A]Anthracene-3,4-Diol => H2O + NADP+ + 7,12-Dimethylbenz[A]Anthracene-3,4-Diol-1,2-Epoxide  (cytosol)

131. Unspecific Monooxygenase
   H+ + NADPH + O2 + Dibenzo[A,L]Pyrene => H2O + NADP+ + Dibenzo[A,L]Pyrene-11,12-Epoxide  (cytosol)

132. Unspecific Monooxygenase
   H+ + NADPH + O2 + Dibenzo[A,L]Pyrene => H2O + NADP+ + Dibenzo[A,L]Pyrene-11,12-Epoxide  (endoplasmic reticulum)
   Genes: V3C99_014759 or V3C99_014761 or V3C99_015041 or V3C99_015153

133. Microsomal Epoxide Hydrolase
   H2O + Dibenzo[A,L]Pyrene-11,12-Epoxide => Dibenzo[A,L]Pyrene-11,12-Diol  (endoplasmic reticulum)
   Genes: V3C99_016268

134. Unspecific Monooxygenase
   NADPH + O2 + Dibenzo[A,L]Pyrene-11,12-Diol => H+ + H2O + NADP+ + Dibenzo[A,L]Pyrene-11,12-Diol-13,14-Epoxide  (endoplasmic reticulum)
   Genes: V3C99_014759 or V3C99_014761 or V3C99_015041 or V3C99_015153

135. Unspecific Monooxygenase
   NADPH + O2 + Dibenzo[A,L]Pyrene-11,12-Diol => H+ + H2O + NADP+ + Dibenzo[A,L]Pyrene-11,12-Diol-13,14-Epoxide  (cytosol)

Boundary reactions, extracellular, both ways: lovastatin-hydroxyacid form; pitavastatin-M13.

Subsystem: Xenobiotics metabolism